Organism: Zea mays B97
Source: MaizeGDB_E2P2_B97 E2P2 pathway table (computationally predicted pathway/genome database)

Reaction steps:
1. S-adenosyl-L-methionine + 5-amino-1-(5-phospho-β-D-ribosyl)imidazole => 4-amino-2-methyl-5-(phosphooxymethyl)pyrimidine + 5'-deoxyadenosine + L-methionine + formate + carbon monoxide + 3 H+ (EC 4.1.99.17)
   enzyme: phosphomethylpyrimidine synthase, encoded by Zm00018ab054370
2. 4-amino-2-methyl-5-(phosphooxymethyl)pyrimidine + ATP => 4-amino-2-methyl-5-(diphosphooxymethyl)pyrimidine + ADP (EC 2.7.4.7)
   no enzyme is linked to this step in the database

Genes (1): Zm00018ab054370

Pathway name: 4-amino-2-methyl-5-diphosphomethylpyrimidine biosynthesis

Identifier: PWY-6890
Synonyms: HMP-PP biosynthesis
Pathway class: 4-amino-2-methyl-5-diphosphomethylpyrimidine biosynthesis
Linked pathways: 5-amino-1-(5-phospho-β-D-ribosyl)imidazole -> 5-Aminoimidazole Ribonucleotide Biosynthesis; 4-amino-2-methyl-5-(diphosphooxymethyl)pyrimidine -> thiamine diphosphate biosynthesis I (E. coli); 5-amino-1-(5-phospho-β-D-ribosyl)imidazole -> 5-aminoimidazole ribonucleotide biosynthesis I -> 5-aminoimidazole ribonucleotide biosynthesis II; 4-amino-2-methyl-5-(diphosphooxymethyl)pyrimidine -> thiamine diphosphate biosynthesis I (E. coli)
Evidence in the reference record: experimental

Summary (from the reference record of this pathway):
General Background Thiamin diphosphate, also known as vitamin B1, is known to play a fundamental role in energy metabolism. It is an essential cofactor for a variety of enzymes such as transketolase, pyruvate dehydrogenase, pyruvate decarboxylase, and α-ketoglutarate dehydrogenase [PMID 15326535]. Its discovery followed from the original early research on the anti-beriberi factor found in rice bran. Beriberi, a neurological disease, was particularly prevalent in Asia, where the refining of rice resulted in the removal of the thiamin-containing husk. Thiamin is synthesized de novo by microorganisms, plants and some lower eukaryotes (e.g. Plasmodium), but not by higher eukaryotes, which must obtain it through their diet. Thiamin biosynthesis is composed of the separate formation of the pyrimidine and thiazole moieties, which are subsequently coupled to form thiamine phosphate (see for example thiamine diphosphate biosynthesis II (Bacillus)). About This Pathway This pathway describes the synthesis of the pyrimidine moiety of thiamin. Starting with 5-amino-1-(5-phospho-β-D-ribosyl)imidazole, an intermdiate in purine biosynthesis, two enzymatic steps, catalyzed by ThiC and ThiD, produce 4-amino-2-methyl-5-(diphosphomethyl)pyrimidine. The first reaction is one of the most complicated rearrangement reactions known. The ThiC enzyme belongs to the radical SAM family, all members of which utilize S-adenosyl-L-methionine (SAM) to generate an 5'-deoxyadenosyl radical that in turn serves as an oxidant for a wide variety of enzymatic reactions [PMID 18953358]. The first stage of catalysis is the reduction of SAM to produce L-methionine and a 5-deoxyadenosyl radical, which is generated at the active site. The radical reacts directly with the substrate to catalyze a complex rearrangement reaction that includes two iterative hydrogen atom abstractions (which necessitates the regeneration of the radical following the first abstraction). C1' and C3' of the substrate, which are not inorporated into the product, are converted to formate and carbon monoxide, respectively [PMID 20886485]. The second enzyme, ThiD, is a simple kinase. It is a bifunctional enzyme, and can also phosphorylate 4-amino-2-methyl-5-pyrimidinemethanol, as a part of a thiamin salvage pathway (see thiamine salvage II) [PMID 14973012].
